Secondary bile acid biosynthesis - Hydrogenimonas cancrithermarum
KEGG pathway hcj00121
Organism: Hydrogenimonas cancrithermarum (Prokaryotes > Bacteria > Campylobacterota > Hydrogenimonas)
The steps and any description are KEGG's general ones. This genome's genes are matched to them by orthology.
Class: Metabolism > Lipid metabolism

The secondary bile acids are derived from the primary bile acids by the enzymatic action of intestinal bacteria through the process of deconjugation and dehydroxylation. The secondary bile acids in humans include deoxycholic acid and lithocholic acid, formed from the 7alpha-dehydroxylation of cholic acid and chenodeoxycholic acid, respectively.

Genes
  HCR_01700: 7-alpha-hydroxysteroid dehydrogenase [K00076; EC 1.1.1.159]
